glycolysis III (from glucose)

Organism: Saccharomyces cerevisiae S288C
Source: YeastCyc 27.5
This pathway was predicted computationally in this organism.

Identifier: ANAGLYCOLYSIS-PWY
Synonyms: anaerobic glycolysis; Embden-Meyerhof-Parnas pathway; EMP pathway; glycolysis III (glucokinase)
Pathway class: Glycolysis
Linked pathways: pyruvate -> pyruvate decarboxylation to acetyl CoA
Evidence: computational

Steps:
1. D-glucopyranose + ATP => D-glucopyranose 6-phosphate + ADP + H+ (EC 2.7.1.1, 2.7.1.2; GLUCOKIN-RXN)
   enzyme: glucokinase, encoded by HXK1 (YFR053C), HXK2 (YGL253W)
   enzyme: glucokinase, encoded by GLK1 (YCL040W); evidence: experimental, PMID 3072253
2. α-D-glucose 6-phosphate <=> β-D-fructofuranose 6-phosphate (EC 5.3.1.9; PGLUCISOM-RXN)
   enzyme: glucose-6-phosphate isomerase, encoded by PGI1 (YBR196C); evidence: experimental, PMID 4602031
3. ATP + β-D-fructofuranose 6-phosphate => β-D-fructose 1,6-bisphosphate + ADP + H+ (EC 2.7.1.11; 6PFRUCTPHOS-RXN)
   enzyme: phosphofructokinase, encoded by PFK1 (YGR240C) + PFK2 (YMR205C)
4. β-D-fructose 1,6-bisphosphate <=> glycerone phosphate + D-glyceraldehyde 3-phosphate (EC 4.1.2.13; F16ALDOLASE-RXN)
   enzyme: aldolase, encoded by FBA1 (YKL060C)
5. glycerone phosphate <=> D-glyceraldehyde 3-phosphate (EC 5.3.1.1; TRIOSEPISOMERIZATION-RXN)
   enzyme: triosephosphate isomerase, encoded by TPI1 (YDR050C)
6. D-glyceraldehyde 3-phosphate + phosphate + NAD+ <=> 3-phospho-D-glyceroyl-phosphate + NADH + H+ (EC 1.2.1.12; GAPOXNPHOSPHN-RXN)
   enzyme: glyceraldehyde-3-phosphate dehydrogenase, encoded by TDH1 (YJL052W), TDH3 (YGR192C)
   enzyme: glyceraldehyde 3-phosphate dehydrogenase, encoded by TDH2 (YJR009C)
   follows step 4
7. 3-phospho-D-glyceroyl-phosphate + ADP <=> 3-phospho-D-glycerate + ATP (EC 2.7.2.3; PHOSGLYPHOS-RXN)
   enzyme: 3-phosphoglycerate kinase, encoded by PGK1 (YCR012W)
8. 3-phospho-D-glycerate <=> 2-phospho-D-glycerate (EC 5.4.2.11; RXN-15513)
   enzyme: phosphoglycerate mutase (2,3-diphosphoglycerate-dependent), encoded by GPM1 (YKL152C); evidence: experimental, PMID 1386023
9. 2-phospho-D-glycerate <=> phosphoenolpyruvate + H2O (EC 4.2.1.11; 2PGADEHYDRAT-RXN)
   enzyme: phosphopyruvate hydratase, encoded by ENO2 (YHR174W), ENO1 (YGR254W)
   enzyme: phophopyruvate hydratase, encoded by ERR3 (YMR323W)
   enzyme: enolase, encoded by ERR2 (YPL281C), ERR1 (YOR393W)
10. phosphoenolpyruvate + ADP + H+ => pyruvate + ATP (EC 2.7.1.40; PEPDEPHOS-RXN)
   enzyme: pyruvate kinase, encoded by CDC19 (YAL038W), PYK2 (YOR347C)

Genes (22): HXK1, HXK2, GLK1, PGI1, PFK1, PFK2, FBA1, TPI1, TDH1, TDH2, TDH3, PGK1, GPM1, ENO2, ENO1, ERR3, ERR2, ERR1, CDC19, PYK2, NGK1, EMI2
